NEK6: predicted functional interactions
Reactome functional interaction network. Organism: Homo sapiens.

NEK6 has a predicted functional interaction (classifier score) with EML3 (0.89), NEK7 (0.95).